Pyridoxal 5'-phosphate salvage in Oleiagrimonas citrea

Class: Cofactor metabolism. Proteins placed by automatic annotation (unreviewed entries).

Sub-pathway: pyridoxal 5'-phosphate from pyridoxine 5'-phosphate
Step 1 of 1: pyridoxal 5'-phosphate synthase (EC 1.4.3.5). Genes: pdxH (HF690_04130, A0A846ZKT5)
  pyridoxine 5'-phosphate + O2 = pyridoxal 5'-phosphate + H2O2 [RHEA:15149]
  pyridoxamine 5'-phosphate + O2 + H2O = pyridoxal 5'-phosphate + H2O2 + NH4(+) [RHEA:15817]
